ADP-L-glycero-beta-D-manno-heptose biosynthesis in Mesorhizobium waimense

Class: Nucleotide-sugar biosynthesis. Proteins placed by automatic annotation (unreviewed entries).

Sub-pathway: ADP-L-glycero-beta-D-manno-heptose from D-glycero-beta-D-manno-heptose 7-phosphate
Step 1 of 4: D-glycero-beta-D-manno-heptose-7-phosphate kinase (EC 2.7.1.167); D-glycero-beta-D-manno-heptose 1-phosphate adenylyltransferase (EC 2.7.7.70). Genes: rfaE1 (D3227_13740, A0A3A5KX87)
  D-glycero-beta-D-manno-heptose 7-phosphate + ATP = D-glycero-beta-D-manno-heptose 1,7-bisphosphate + ADP + H(+) [RHEA:27473]
  D-glycero-beta-D-manno-heptose 1-phosphate + ATP + H(+) = ADP-D-glycero-beta-D-manno-heptose + diphosphate [RHEA:27465]
Step 4 of 4: ADP-glyceromanno-heptose 6-epimerase (EC 5.1.3.20). Genes: hldD (D3227_13750, A0A3A5KSR5)
  ADP-D-glycero-beta-D-manno-heptose = ADP-L-glycero-beta-D-manno-heptose [RHEA:17577]
